Phytohormone action > brassinosteroid > perception and signal transduction > protein phosphatase (BSU/BSL)
Zostera marina, MapMan bin assignment (PLAZA 5.0)

Identifier: 11.3.2.2
Parent bin: Phytohormone action > brassinosteroid > perception and signal transduction

Genes assigned to this bin (3):
- Zosma02g25560
- Zosma05g30200
- Zosma06g14550
